Protein modification > acetylation > N-terminal acetylase (NatD)
Arabidopsis thaliana, MapMan bin assignment (PLAZA 5.0)

Identifier: 18.2.4
Parent bin: Protein modification > acetylation

Genes assigned to this bin (1):
- AT1G18335 (Acyl-CoA N-acyltransferases (NAT) superfamily protein)
